L-arginine biosynthesis in secondary endosymbiont of Ctenarytaina eucalypti

Class: Amino-acid biosynthesis. Proteins placed by automatic annotation (unreviewed entries).

Sub-pathway: L-ornithine from N(2)-acetyl-L-ornithine (linear)
Step 1 of 1: acetylornithine deacetylase (EC 3.5.1.16). Genes: argE (A359_00590, J3Z2P2)
  N(2)-acetyl-L-ornithine + H2O = L-ornithine + acetate [RHEA:15941]

Sub-pathway: carbamoyl phosphate from bicarbonate
Step 1 of 1: carbamoyl-phosphate synthase (glutamine-hydrolyzing) (EC 6.3.5.5). Genes: carA (A359_05560, J3YS42)
  hydrogencarbonate + L-glutamine + 2 ATP + H2O = carbamoyl phosphate + L-glutamate + 2 ADP + phosphate + 2 H(+) [RHEA:18633]
  L-glutamine + H2O = L-glutamate + NH4(+) [RHEA:15889]
Step 1 of 1: carbamoyl-phosphate synthase (glutamine-hydrolyzing) (EC 6.3.5.5); carbamoyl-phosphate synthase (ammonia) (EC 6.3.4.16). Genes: carB (A359_05550, J3TFF6)
  hydrogencarbonate + L-glutamine + 2 ATP + H2O = carbamoyl phosphate + L-glutamate + 2 ADP + phosphate + 2 H(+) [RHEA:18633]
  hydrogencarbonate + NH4(+) + 2 ATP = carbamoyl phosphate + 2 ADP + phosphate + 2 H(+) [RHEA:18029]

Sub-pathway: L-arginine from L-ornithine and carbamoyl phosphate
Step 3 of 3: argininosuccinate lyase (EC 4.3.2.1). Genes: argH (A359_00600, J3TWT5)
  2-(N(omega)-L-arginino)succinate = fumarate + L-arginine [RHEA:24020]
